Organism: Frankia alni ACN14a. Proteins placed by automatic annotation (unreviewed entries).

Other members. Genes: shc2 (FRAAL2491, Q0RMV6), shc1 (FRAAL1432, Q0RQT3)

Pathway: hopanoid biosynthesis (secondary metabolite biosynthesis) in Frankia alni ACN14a.
